Organism: Commensalibacter papalotli (ex Servin-Garciduenas et al. 2014). Proteins placed by automatic annotation (unreviewed entries).

Other members. Genes: COMX_02275 (W7DMJ5)

Pathway: osmoregulated periplasmic glucan (OPG) biosynthesis (glycan metabolism) in Commensalibacter papalotli (ex Servin-Garciduenas et al. 2014).
